EMBL GEMs Mycobacterium rutilum DSM 45405: Pentose phosphate pathway
Organism: Mycobacterium rutilum DSM 45405
9 reactions and 11 genes.
The model file names no subsystems; reactions are grouped by the subsystem or pathway that their identifiers have in BiGG, VMH, KEGG or MetaCyc, so a group may be only a fragment of its pathway.

reaction | equation | compartment | EC | gene rule | PMID
FBA3: Sedoheptulose 1,7-bisphosphate D-glyceraldehyde-3-phosphate-lyase | Sedoheptulose 1,7-bisphosphate <-> Dihydroxyacetone phosphate + D-Erythrose 4-phosphate | cytosol | 4.1.2.13 | WP_083408882.1 | -
TALA: Transaldolase | Glyceraldehyde 3-phosphate + Sedoheptulose 7-phosphate <-> D-Erythrose 4-phosphate + D-Fructose 6-phosphate | cytosol | 2.2.1.2 | WP_083409027.1 | -
TKT2: Transketolase | D-Erythrose 4-phosphate + D-Xylulose 5-phosphate <-> D-Fructose 6-phosphate + Glyceraldehyde 3-phosphate | cytosol | 2.2.1.1 | WP_083409026.1 | -
TKT1: Transketolase | Alpha-D-Ribose 5-phosphate + D-Xylulose 5-phosphate <-> Glyceraldehyde 3-phosphate + Sedoheptulose 7-phosphate | cytosol | 2.2.1.1 | WP_083409026.1 | -
G6PDH2r: Glucose 6-phosphate dehydrogenase | D-Glucose 6-phosphate + Nicotinamide adenine dinucleotide phosphate <-> 6-phospho-D-glucono-1,5-lactone + H+ + Nicotinamide adenine dinucleotide phosphate - reduced | cytosol | 1.1.1.49 | WP_083409028.1 | -
PGL: 6-phosphogluconolactonase | 6-phospho-D-glucono-1,5-lactone + H2O -> 6-Phospho-D-gluconate + H+ | cytosol | 3.1.1.31 | WP_083409029.1 | -
GND: Phosphogluconate dehydrogenase | 6-Phospho-D-gluconate + Nicotinamide adenine dinucleotide phosphate -> CO2 + Nicotinamide adenine dinucleotide phosphate - reduced + D-Ribulose 5-phosphate | cytosol | 1.1.1.44 | WP_083406528.1 or WP_083408733.1 | -
RPE: Ribulose 5-phosphate 3-epimerase | D-Ribulose 5-phosphate <-> D-Xylulose 5-phosphate | cytosol | 5.1.3.1 | WP_083409049.1 | -
RPI: Ribose-5-phosphate isomerase | Alpha-D-Ribose 5-phosphate <-> D-Ribulose 5-phosphate | cytosol | 5.3.1.6 | WP_083406388.1 or WP_083408142.1 or WP_083408526.1 | -